# Pantothenate and CoA biosynthesis - Halobacillus salinarum
KEGG pathway hsan00770
Organism: Halobacillus salinarum (Prokaryotes > Bacteria > Bacilli > Halobacillus)
Projected from a reference pathway through KEGG orthologs, so not all of it need apply to this organism.
Only part of this genome's gene assignments is listed here.
Class: Metabolism > Metabolism of cofactors and vitamins

## Pantothenate biosynthesis, valine/L-aspartate => pantothenate (module M00119, complete in this genome)
Step 1: L-Valine <=> 3-Methyl-2-oxobutanoic acid. L-Valine + 2-Oxoglutarate <=> 3-Methyl-2-oxobutanoic acid + L-Glutamate (R01214, EC 2.6.1.42). Catalysed by branched-chain amino acid aminotransferase: MUN89_03150, MUN89_08360, ilvE (MUN89_15410).
Step 2: 3-Methyl-2-oxobutanoic acid => 2-Dehydropantoate. 5,10-Methylenetetrahydrofolate + 3-Methyl-2-oxobutanoic acid + H2O <=> Tetrahydrofolate + 2-Dehydropantoate (R01226, EC 2.1.2.11). Catalysed by 3-methyl-2-oxobutanoate hydroxymethyltransferase: panB (MUN89_12215).
Step 3: 2-Dehydropantoate <=> (R)-Pantoate. (R)-Pantoate + NADP+ <=> 2-Dehydropantoate + NADPH + H+ (R02472, EC 1.1.1.169). Catalysed by 2-dehydropantoate 2-reductase: MUN89_14500, MUN89_18580.
Step 4: New starting compound: L-Aspartate => beta-Alanine. L-Aspartate <=> beta-Alanine + CO2 (R00489, EC 4.1.1.11). Catalysed by aspartate 1-decarboxylase: MUN89_12225.
Step 5: (R)-Pantoate + beta-Alanine => Pantothenate. ATP + (R)-Pantoate + beta-Alanine <=> AMP + Diphosphate + Pantothenate (R02473, EC 6.3.2.1). Catalysed by pantoate--beta-alanine ligase: panC (MUN89_12220).

## Coenzyme A biosynthesis, pantothenate => CoA (module M00120, complete in this genome)
Step 1: Pantothenate => D-4'-Phosphopantothenate. ATP + Pantothenate <=> ADP + D-4'-Phosphopantothenate (R03018, EC 2.7.1.33). Catalysed by type III pantothenate kinase: MUN89_01415.
Step 2: D-4'-Phosphopantothenate => (R)-4'-Phosphopantothenoyl-L-cysteine. CTP + D-4'-Phosphopantothenate + L-Cysteine <=> CMP + Diphosphate + (R)-4'-Phosphopantothenoyl-L-cysteine (R04231, EC 6.3.2.5). Catalysed by phosphopantothenoylcysteine decarboxylase / phosphopantothenate---cysteine ligase: coaBC (MUN89_14270).
Step 3: (R)-4'-Phosphopantothenoyl-L-cysteine => Pantetheine 4'-phosphate. (R)-4'-Phosphopantothenoyl-L-cysteine <=> Pantetheine 4'-phosphate + CO2 (R03269, EC 4.1.1.36). Catalysed by phosphopantothenoylcysteine decarboxylase / phosphopantothenate---cysteine ligase: coaBC.
Step 4: Pantetheine 4'-phosphate <=> Dephospho-CoA. ATP + Pantetheine 4'-phosphate <=> Diphosphate + Dephospho-CoA (R03035, EC 2.7.7.3). Catalysed by pantetheine-phosphate adenylyltransferase: coaD (MUN89_14550).
Step 5: Dephospho-CoA => CoA. ATP + Dephospho-CoA <=> ADP + CoA (R00130, EC 2.7.1.24). Catalysed by dephospho-CoA kinase: coaE (MUN89_09825).

## Further reactions
- 3-Aminopropanal => beta-Alanine. 3-Aminopropanal + NAD+ + H2O <=> beta-Alanine + NADH + H+ (R00904, EC 1.2.1.3). Catalysed by aldehyde dehydrogenase (NAD+): MUN89_11635.
- CoA + Apo-[acyl-carrier protein] => Acyl-carrier protein + Adenosine 3',5'-bisphosphate. CoA + Apo-[acyl-carrier protein] <=> Adenosine 3',5'-bisphosphate + Acyl-carrier protein (R01625, EC 2.7.8.7). Catalysed by holo-[acyl-carrier protein] synthase: acpS (MUN89_21430).
- Pyruvate => (S)-2-Acetolactate. (S)-2-Acetolactate + CO2 <=> 2 Pyruvate (R00226, EC 2.2.1.6). Catalysed by acetolactate synthase I/II/III large subunit: MUN89_13160, ilvB (MUN89_15405), MUN89_20395; acetolactate synthase I/III small subunit: ilvN (MUN89_15400).
- (S)-2-Acetolactate => (R)-2,3-Dihydroxy-3-methylbutanoate. (R)-2,3-Dihydroxy-3-methylbutanoate + NADP+ <=> (S)-2-Acetolactate + NADPH + H+ (R04439, EC 1.1.1.86). Catalysed by ketol-acid reductoisomerase: ilvC (MUN89_15395).
- (R)-2,3-Dihydroxy-3-methylbutanoate => 3-Methyl-2-oxobutanoic acid. (R)-2,3-Dihydroxy-3-methylbutanoate <=> 3-Methyl-2-oxobutanoic acid + H2O (R04441, EC 4.2.1.9). Catalysed by dihydroxy-acid dehydratase: ilvD (MUN89_08740).
- 3-Ureidopropionate => beta-Alanine. 3-Ureidopropionate + H2O <=> beta-Alanine + CO2 + Ammonia (R00905, EC 3.5.1.6). Catalysed by beta-ureidopropionase / N-carbamoyl-L-amino-acid hydrolase: MUN89_15195, MUN89_20885.
- Pantetheine => Pantetheine 4'-phosphate. ATP + Pantetheine <=> ADP + Pantetheine 4'-phosphate (R02971, EC 2.7.1.33). Catalysed by type III pantothenate kinase: MUN89_01415.
- N-((R)-Pantothenoyl)-L-cysteine => (R)-4'-Phosphopantothenoyl-L-cysteine. ATP + N-((R)-Pantothenoyl)-L-cysteine <=> ADP + (R)-4'-Phosphopantothenoyl-L-cysteine (R04391, EC 2.7.1.33). Catalysed by type III pantothenate kinase: MUN89_01415.

## Modules complete in this genome
- Valine/isoleucine biosynthesis, pyruvate => valine / 2-oxobutanoate => isoleucine (M00019)
- Pantothenate biosynthesis, valine/L-aspartate => pantothenate (M00119)
- Coenzyme A biosynthesis, pantothenate => CoA (M00120)
